A KEGG organism pathway
Organism: Thermoanaerobacter kivui (Prokaryotes > Bacteria > Clostridia > Thermoanaerobacter)
Projected from a reference pathway through KEGG orthologs, so not all of it need apply to this organism.

## Reaction sequence 1
1. 5-Phospho-alpha-D-ribose 1-diphosphate <=> 1-(5-Phospho-D-ribosyl)-ATP. 1-(5-Phospho-D-ribosyl)-ATP + Diphosphate <=> ATP + 5-Phospho-alpha-D-ribose 1-diphosphate (R01071, EC 2.4.2.17). Catalysed by ATP phosphoribosyltransferase: hisG (TKV_c18480); ATP phosphoribosyltransferase regulatory subunit: hisZ (TKV_c18490).
2. 1-(5-Phospho-D-ribosyl)-ATP => Phosphoribosyl-AMP. 1-(5-Phospho-D-ribosyl)-ATP + H2O <=> Phosphoribosyl-AMP + Diphosphate (R04035, EC 3.6.1.31). Catalysed by phosphoribosyl-AMP cyclohydrolase / phosphoribosyl-ATP pyrophosphohydrolase: hisI (TKV_c18410).
3. Phosphoribosyl-AMP => 5-(5-Phospho-D-ribosylaminoformimino)-1-(5-phosphoribosyl)-imidazole-4-carboxamide. Phosphoribosyl-AMP + H2O <=> 5-(5-Phospho-D-ribosylaminoformimino)-1-(5-phosphoribosyl)-imidazole-4-carboxamide (R04037, EC 3.5.4.19). Catalysed by phosphoribosyl-AMP cyclohydrolase / phosphoribosyl-ATP pyrophosphohydrolase: hisI.
4. 5-(5-Phospho-D-ribosylaminoformimino)-1-(5-phosphoribosyl)-imidazole-4-carboxamide <=> N-(5'-Phospho-D-1'-ribulosylformimino)-5-amino-1-(5''-phospho-D-ribosyl)-4-imidazolecarboxamide (R04640, EC 5.3.1.16). Catalysed by phosphoribosylformimino-5-aminoimidazole carboxamide ribotide isomerase: hisA (TKV_c18430).
5. N-(5'-Phospho-D-1'-ribulosylformimino)-5-amino-1-(5''-phospho-D-ribosyl)-4-imidazolecarboxamide => D-erythro-1-(Imidazol-4-yl)glycerol 3-phosphate. N-(5'-Phospho-D-1'-ribulosylformimino)-5-amino-1-(5''-phospho-D-ribosyl)-4-imidazolecarboxamide + L-Glutamine <=> D-erythro-1-(Imidazol-4-yl)glycerol 3-phosphate + 1-(5'-Phosphoribosyl)-5-amino-4-imidazolecarboxamide + L-Glutamate (R04558, EC 4.3.2.10). Catalysed by imidazole glycerol-phosphate synthase subunit HisF: hisF (TKV_c18420); imidazole glycerol-phosphate synthase subunit HisH: hisH (TKV_c18440).
6. D-erythro-1-(Imidazol-4-yl)glycerol 3-phosphate => 3-(Imidazol-4-yl)-2-oxopropyl phosphate. D-erythro-1-(Imidazol-4-yl)glycerol 3-phosphate <=> 3-(Imidazol-4-yl)-2-oxopropyl phosphate + H2O (R03457, EC 4.2.1.19). Catalysed by imidazoleglycerol-phosphate dehydratase: hisB (TKV_c18450).
7. 3-(Imidazol-4-yl)-2-oxopropyl phosphate <=> L-Histidinol phosphate. L-Histidinol phosphate + 2-Oxoglutarate <=> 3-(Imidazol-4-yl)-2-oxopropyl phosphate + L-Glutamate (R03243, EC 2.6.1.9). Catalysed by histidinol-phosphate aminotransferase: hisC (TKV_c18460).
8. L-Histidinol phosphate => L-Histidinol. L-Histidinol phosphate + H2O <=> L-Histidinol + Orthophosphate (R03013, EC 3.1.3.15). Catalysed by histidinol-phosphatase (PHP family): hisK (TKV_c23250).
9. L-Histidinol => L-Histidinal. L-Histidinol + NAD+ <=> L-Histidinal + NADH + H+ (R03012, EC 1.1.1.23). Catalysed by histidinol dehydrogenase: hisD (TKV_c18470).
10. L-Histidinal => L-Histidine. L-Histidinal + H2O + NAD+ <=> L-Histidine + NADH + H+ (R01163, EC 1.1.1.23). Catalysed by histidinol dehydrogenase: hisD.

Name of this pathway: Histidine metabolism - Thermoanaerobacter kivui
KEGG pathway tki00340
Class: Metabolism > Amino acid metabolism

## Modules complete in this genome
Histidine biosynthesis, PRPP => histidine (M00026)
